MapMan bin: DNA damage response > interstrand crosslink (ICL) repair
Species: Solanum tuberosum
Database: MapMan bin assignment (PLAZA 5.0)
Identifier: 14.8
Parent bin: DNA damage response
Child terms with annotated genes: DNA damage response > interstrand crosslink (ICL) repair > repair factor (SNM) (1)

DNA damage response > interstrand crosslink (ICL) repair > repair factor (SNM) (1):
LOC102587753
